Pathway: Indole alkaloid biosynthesis - Colletotrichum lupini
KEGG pathway clup00901
Organism: Colletotrichum lupini (Eukaryotes > Fungi > Ascomycetes > Sordariomycetes)
The steps and any description are KEGG's general ones. This genome's genes are matched to them by orthology.
Only part of this genome's gene assignments is listed here.
Class: Metabolism > Biosynthesis of other secondary metabolites

## Reactions
L-Tryptophan => Tryptamine. L-Tryptophan <=> Tryptamine + CO2 (R00685, EC 4.1.1.105, 4.1.1.28). Catalysed by aromatic-L-amino-acid/L-tryptophan decarboxylase: CLUP02_15233.
